MapMan bin: Multi-process regulation > calcium-dependent signalling > calcium sensor (CML)
Species: Zea mays
Database: MapMan bin assignment (MapMan store resource 537)
Identifier: 27.8.2
Parent bin: Multi-process regulation > calcium-dependent signalling

Genes assigned to this bin (84):
LOC100192661, LOC100193164, LOC100193514, LOC100193836, LOC100216594, LOC100217114, LOC100272455, LOC100273276, LOC100273665, LOC100276784, LOC100277218, LOC100277478, LOC100280399, LOC100280482, LOC100280614, LOC100280693, LOC100280813, LOC100280890, LOC100281687, LOC100282040, LOC100282202, LOC100282259, LOC100282374, LOC100282485, LOC100283515,
LOC100283599, LOC100283718, LOC100284346, LOC100284444, LOC100284548, LOC100284831, LOC100284929, LOC100285141, LOC100285166, LOC100285370, LOC100285448, LOC100285551, LOC100286149, LOC100286243, LOC100286265, LOC100381434, LOC100381559, LOC100381663, LOC100381981, LOC100382070, LOC100383602, LOC100384596, LOC100502082, LOC100502442, LOC101061019,
LOC103625819, LOC103625979, LOC103634668, LOC103635404, LOC103636213, LOC103636275, LOC103636568, LOC103639205, LOC103640839, LOC103640876, LOC103641008, LOC103644148, LOC103644651, LOC103647581, LOC103648263, LOC103648992, LOC103649813, LOC103650380, LOC103650717, LOC103651095, LOC103651170, LOC103652196, LOC109939414, LOC541661, LOC541988,
LOC542226, LOC542415, LOC542420, LOC542526, LOC542533, LOC542703, LOC606407, LOC606468, Zm00001d029018
